Ubiquinone biosynthesis in Nothoprocta ornata

Class: Cofactor biosynthesis. Proteins placed by automatic annotation (unreviewed entries).

Other members. Genes: Coq8a (NOTORN_R08274, A0A7K7B8H1), Coq9 (NOTORN_R12768, A0A7K7BG68)
